A KEGG organism pathway
Organism: Thiocystis violascens (Prokaryotes > Bacteria > other Gammaproteobacteria > Thiocystis)
Genes are placed on KEGG's reference pathway by orthology. The organism may not use every step.

Genes
  Thivi_0758: single-stranded-DNA-specific exonuclease RecJ [K07462; EC 3.1.-.-]
  Thivi_1490: single stranded DNA-binding protein [K03111]
  Thivi_2470: single stranded DNA-binding protein [K03111]
  Thivi_0611: DNA replication and repair protein RecO [K03584]
  Thivi_2711: DNA replication and repair protein RecR [K06187]
  Thivi_0746: protein RecA [K03553]
  Thivi_0273: DNA polymerase I [K02335; EC 2.7.7.7]
  Thivi_0672: Holliday junction DNA helicase subunit RuvA [K03550]
  Thivi_1575: Holliday junction DNA helicase subunit RuvB [K03551; EC 5.6.2.4]
  Thivi_0671: Holliday junction endonuclease RuvC [K01159; EC 3.1.21.10]
  Thivi_1474: putative transcriptional regulator with HTH domain [K03655; EC 5.6.2.4]
  Thivi_3904: putative transcriptional regulator with HTH domain [K03655; EC 5.6.2.4]
  Thivi_4154: ATP-dependent DNA helicase RecG [K03655; EC 5.6.2.4]
  Thivi_2028: DNA helicase/exodeoxyribonuclease V, beta subunit [K03582; EC 3.1.11.5]
  Thivi_2029: DNA helicase/exodeoxyribonuclease V, gamma subunit [K03583; EC 3.1.11.5]
  Thivi_2027: DNA helicase/exodeoxyribonuclease V, alpha subunit [K03581; EC 3.1.11.5]
  Thivi_1064: DNA-directed DNA polymerase III PolC [K02337; EC 2.7.7.7]
  Thivi_2842: DNA polymerase III, beta subunit [K02338; EC 2.7.7.7]
  Thivi_2713: DNA polymerase III, subunit gamma/tau [K02343; EC 2.7.7.7]
  Thivi_0984: DNA polymerase III, delta subunit [K02340; EC 2.7.7.7]
  Thivi_0024: DNA polymerase III, delta prime subunit [K02341; EC 2.7.7.7]
  Thivi_0245: DNA polymerase III epsilon subunit-like 3'-5' exonuclease [K02342; EC 2.7.7.7]
  Thivi_3967: DNA polymerase III, epsilon subunit [K02342; EC 2.7.7.7]
  Thivi_1008: DNA polymerase III, chi subunit [K02339; EC 2.7.7.7]
  Thivi_3795: replication restart DNA helicase PriA [K04066; EC 5.6.2.4]

Name of this pathway: Homologous recombination - Thiocystis violascens
KEGG pathway tvi03440
Class: Genetic Information Processing > Replication and repair

Homologous recombination (HR) is essential for the accurate repair of DNA double-strand breaks (DSBs), potentially lethal lesions. HR takes place in the late S-G2 phase of the cell cycle and involves the generation of a single-stranded region of DNA, followed by strand invasion, formation of a Holliday junction, DNA synthesis using the intact strand as a template, branch migration and resolution. It is investigated that RecA/Rad51 family proteins play a central role. The breast cancer susceptibility protein Brca2 and the RecQ helicase BLM (Bloom syndrome mutated) are tumor suppressors that maintain genome integrity, at least in part, through HR.
